Lactobacillus sp. ESL0677
=========================

Carbohydrate-active enzymes of this genome, by CAZy family (locus or protein name [GenBank protein]).
Taxonomy ID: 2983208
Lineage: cellular organisms; Bacteria; Bacillati; Bacillota; Bacilli; Lactobacillales; Lactobacillaceae; Lactobacillus; unclassified Lactobacillus
Glycoside Hydrolases (GH) in 35 proteins; GlycosylTransferases (GT) in 15 proteins; Polysaccharide Lyases (PL) in 1 proteins; Carbohydrate Esterases (CE) in 1 proteins; Carbohydrate-Binding Modules (CBM) in 2 proteins

GH1 (7): OZX76_09185 [WEV36897.1]; OZX76_00995 [WEV37192.1]; OZX76_02375 [WEV37421.1]; OZX76_07150 [WEV36506.1]; OZX76_03535 [WEV37638.1]; OZX76_01705 (LacG) [WEV37325.1]; OZX76_07200 [WEV36516.1]
GH2 (1): OZX76_07180 [WEV36512.1]
GH3 (2): OZX76_07215 [WEV36519.1]; OZX76_02360 (BglX) [WEV37418.1]
GH13 (3): OZX76_09275 [WEV36913.1]; OZX76_09230 [WEV36905.1]; OZX76_06465 (TreC) [WEV36388.1]
GH25 (2): OZX76_02690 [WEV37478.1]; OZX76_05490 [WEV36200.1]
GH28 (1): OZX76_09505 [WEV36955.1]
GH29 (1): OZX76_07135 [WEV36503.1]
GH31 (2): OZX76_01590 [WEV37303.1]; OZX76_09115 [WEV36884.1]
GH38 (2): OZX76_03565 [WEV37644.1]; OZX76_03570 [WEV37645.1]
GH39 (2): OZX76_07165 (fragment) [WEV36509.1]; OZX76_07170 (fragment) [WEV36510.1]
GH65 (1): OZX76_09265 [WEV36911.1]
GH73 (2): OZX76_02525 [WEV37448.1]; OZX76_08875 [WEV36836.1]
GH78 (1): OZX76_07220 [WEV36520.1]
GH88 (1): OZX76_01615 [WEV37307.1]
GH115 (1): OZX76_09490 [WEV36952.1]
GH136 (2): OZX76_01650 [WEV37314.1]; OZX76_09480 [WEV36950.1]
GH170 (2): OZX76_02275 [WEV37402.1]; OZX76_08145 [WEV36698.1]
GHnc (1): OZX76_05550 [WEV36212.1]
GT2 (1): OZX76_00550 [WEV37108.1]
GT4 (4): OZX76_03390 [WEV37610.1]; OZX76_02185 [WEV37384.1]; OZX76_02190 [WEV37385.1]; OZX76_01870 [WEV37355.1]
GT8 (3): OZX76_00280 [WEV37058.1]; OZX76_00275 [WEV37057.1]; OZX76_05390 [WEV36183.1]
GT26 (1): OZX76_01865 [WEV37354.1]
GT28 (1): OZX76_04370 (MurG) [WEV37796.1]
GT32 (1): OZX76_02500 [WEV37444.1]
GT51 (2): OZX76_06835 [WEV36458.1]; OZX76_04905 [WEV36090.1]
GT119 (2): OZX76_04245 [WEV37772.1]; OZX76_04500 [WEV37821.1]
PL12 (1): OZX76_01645 [WEV37313.1]
CE9 (1): OZX76_09110 (NagA) [WEV36883.1]
CBM34+GH13 (1): OZX76_09270 [WEV36912.1]
CBM50 (1): OZX76_04685 [WEV37856.1]